A KEGG organism pathway
Organism: Flavobacterium keumense (Prokaryotes > Bacteria > Bacteroidota > Flavobacterium)
Genes are placed on KEGG's reference pathway by orthology. The organism may not use every step.
Only part of this genome's gene assignments is listed here.

## Reaction sequence 1
(1) L-Methionine => S-Adenosyl-L-methionine. Orthophosphate + Diphosphate + S-Adenosyl-L-methionine <=> ATP + L-Methionine + H2O (R00177, EC 2.5.1.6). Catalysed by S-adenosylmethionine synthetase: metK (MG292_04845).
(2) S-Adenosyl-L-methionine => S-Adenosyl-L-homocysteine. S-Adenosyl-L-methionine + DNA cytosine <=> S-Adenosyl-L-homocysteine + 5-Methylcytosine in DNA (R04858, EC 2.1.1.37). Catalysed by DNA (cytosine-5)-methyltransferase 1: dcm (MG292_06670), dcm (MG292_08270), MG292_08275.
(3) S-Adenosyl-L-homocysteine => L-Homocysteine. S-Adenosyl-L-homocysteine + H2O <=> Adenosine + L-Homocysteine (R00192, EC 3.13.2.1). Catalysed by adenosylhomocysteinase: ahcY (MG292_01805).
(4) L-Serine + L-Homocysteine => L-Cystathionine. L-Serine + L-Homocysteine <=> L-Cystathionine + H2O (R01290, EC 4.2.1.22). Catalysed by cystathionine beta-synthase: MG292_09795.

## Reaction sequence 2
(1) L-Serine <=> O-Acetyl-L-serine. L-Serine + Acetyl-CoA <=> O-Acetyl-L-serine + CoA (R00586, EC 2.3.1.30). Catalysed by serine O-acetyltransferase: MG292_07005.
(2) O-Acetyl-L-serine + Hydrogen sulfide => L-Cysteine. O-Acetyl-L-serine + Hydrogen sulfide <=> L-Cysteine + Acetate (R00897, EC 2.5.1.47). Catalysed by cysteine synthase: cysK (MG292_10385).

## Reaction sequence 3 (genes listed for only part of it)
(1) L-Aspartate => 4-Phospho-L-aspartate. ATP + L-Aspartate <=> ADP + 4-Phospho-L-aspartate (R00480, EC 2.7.2.4). Catalysed by aspartate kinase: MG292_01660; bifunctional aspartokinase / homoserine dehydrogenase 1: thrA (MG292_04855), thrA (MG292_08070).
(2) 4-Phospho-L-aspartate => L-Aspartate 4-semialdehyde. L-Aspartate 4-semialdehyde + Orthophosphate + NADP+ <=> 4-Phospho-L-aspartate + NADPH + H+ (R02291, EC 1.2.1.11). Catalysed by aspartate-semialdehyde dehydrogenase: MG292_04300.
(3) L-Aspartate 4-semialdehyde <=> L-Homoserine. L-Homoserine + NAD+ <=> L-Aspartate 4-semialdehyde + NADH + H+ (R01773, EC 1.1.1.3). Catalysed by bifunctional aspartokinase / homoserine dehydrogenase 1: thrA. Alternatively: L-Homoserine + NADP+ <=> L-Aspartate 4-semialdehyde + NADPH + H+ (R01775, EC 1.1.1.3). Catalysed by bifunctional aspartokinase / homoserine dehydrogenase 1: thrA.
(4) L-Homoserine <=> O-Succinyl-L-homoserine. Reaction R01777.
(5) O-Succinyl-L-homoserine => L-Cystathionine. Reaction R03260.
(6) From the product of step 3: L-Homoserine => O-Phospho-L-homoserine. ATP + L-Homoserine <=> ADP + O-Phospho-L-homoserine (R01771, EC 2.7.1.39). Catalysed by homoserine kinase: MG292_08065.
(7) O-Phospho-L-homoserine => L-Cystathionine. Reaction R13363.
(8) L-Cystathionine => L-Homocysteine. Reaction R01286.
(9) L-Homocysteine => L-Methionine. 5-Methyltetrahydrofolate + L-Homocysteine <=> Tetrahydrofolate + L-Methionine (R00946, EC 2.1.1.13). Catalysed by 5-methyltetrahydrofolate--homocysteine methyltransferase: MG292_04920, metH (MG292_04925).

## Further reactions
- 2-Oxobutanoate <=> (S)-2-Aminobutanoate. (S)-2-Aminobutanoate + 2-Oxoglutarate <=> 2-Oxobutanoate + L-Glutamate (R10991, EC 2.6.1.42). Catalysed by branched-chain amino acid aminotransferase: MG292_10290, MG292_10710.
- O-Succinyl-L-homoserine => L-Homocysteine. O-Succinyl-L-homoserine + Hydrogen sulfide <=> L-Homocysteine + Succinate (R01288, EC 2.5.1.-). Catalysed by O-succinylhomoserine sulfhydrylase: MG292_04870.
- 3-Sulfino-L-alanine => 3-Sulfinylpyruvate. 3-Sulfino-L-alanine + 2-Oxoglutarate <=> 3-Sulfinylpyruvate + L-Glutamate (R02619, EC 2.6.1.1). Catalysed by aspartate aminotransferase: MG292_01110, MG292_11085.
- Mercaptopyruvate => Pyruvate. Mercaptopyruvate + Thioredoxin <=> Hydrogen sulfide + Pyruvate + Thioredoxin disulfide (R03105, EC 2.8.1.2). Catalysed by thiosulfate/3-mercaptopyruvate sulfurtransferase: MG292_10170.
- L-Cysteine <=> Mercaptopyruvate. L-Cysteine + 2-Oxoglutarate <=> Mercaptopyruvate + Glutamate (R00896, EC 2.6.1.1). Catalysed by aspartate aminotransferase: MG292_01110, MG292_11085.
- L-Cysteate <=> 3-Sulfopyruvate. L-Cysteate + 2-Oxoglutarate <=> 3-Sulfopyruvate + L-Glutamate (R02433, EC 2.6.1.1). Catalysed by aspartate aminotransferase: MG292_01110, MG292_11085.
- L-Serine => Dehydroalanine. L-Serine <=> Dehydroalanine + H2O (R00590, EC 4.3.1.17). Catalysed by L-serine dehydratase: MG292_09180.
- O-Phospho-L-serine <=> 3-Phosphonooxypyruvate. O-Phospho-L-serine + 2-Oxoglutarate <=> 3-Phosphonooxypyruvate + L-Glutamate (R04173, EC 2.6.1.52). Catalysed by phosphoserine aminotransferase: serC (MG292_06215).
- 3-Phosphonooxypyruvate <=> 3-Phospho-D-glycerate. 3-Phospho-D-glycerate + NAD+ <=> 3-Phosphonooxypyruvate + NADH + H+ (R01513, EC 1.1.1.95). Catalysed by D-3-phosphoglycerate dehydrogenase / 2-oxoglutarate reductase: MG292_03570, MG292_06210.
- O-Phospho-L-serine => L-Cysteine. O-Phospho-L-serine + Hydrogen sulfide <=> L-Cysteine + Orthophosphate (R07274, EC 2.5.1.47). Catalysed by cysteine synthase: cysK.
- O-Acetyl-L-serine => S-Sulfo-L-cysteine. O-Acetyl-L-serine + Thiosulfate <=> S-Sulfo-L-cysteine + Acetate (R03132, EC 2.5.1.144). Catalysed by S-sulfo-L-cysteine synthase (O-acetyl-L-serine-dependent): cysM (MG292_07000).
- L-Methionine S-oxide => L-Methionine. L-Methionine + Thioredoxin disulfide + H2O <=> L-Methionine S-oxide + Thioredoxin (R02025, EC 1.8.4.14). Catalysed by L-methionine (R)-S-oxide reductase: MG292_00765.
- (2R)-3-Sulfolactate <=> 3-Sulfopyruvate. (2R)-3-Sulfolactate + NAD+ <=> 3-Sulfopyruvate + NADH + H+ (R07136, EC 1.1.1.37). Catalysed by malate dehydrogenase: mdh (MG292_11115).

The pathway described above: Cysteine and methionine metabolism - Flavobacterium keumense
KEGG pathway fke00270
Class: Metabolism > Amino acid metabolism

## Modules complete in this genome
- Cysteine biosynthesis, serine => cysteine (M00021)
- Methionine degradation (M00035)
